A KEGG organism pathway
Organism: Allobosea vestrisii (Prokaryotes > Bacteria > Alphaproteobacteria > Allobosea)
Projected from a reference pathway through KEGG orthologs, so not all of it need apply to this organism.

[Reaction sequence 1 (genes listed for only part of it)]
1. L-Leucine <=> 4-Methyl-2-oxopentanoate. L-Leucine + 2-Oxoglutarate <=> 4-Methyl-2-oxopentanoate + L-Glutamate (R01090, EC 2.6.1.42). Catalysed by branched-chain amino acid aminotransferase: QO058_06725, QO058_23450, QO058_27785.
2. 4-Methyl-2-oxopentanoate + Enzyme N6-(lipoyl)lysine => [Dihydrolipoyllysine-residue (2-methylpropanoyl)transferase] S-(3-methylbutanoyl)dihydrolipoyllysine. 4-Methyl-2-oxopentanoate + Thiamin diphosphate <=> 3-Methyl-1-hydroxybutyl-ThPP + CO2 (R07601, EC 1.2.4.4). Catalysed by 2-oxoisovalerate dehydrogenase E1 component subunit alpha: QO058_13780; 2-oxoisovalerate dehydrogenase E1 component subunit beta: QO058_13785. Then: 3-Methyl-1-hydroxybutyl-ThPP + Enzyme N6-(lipoyl)lysine <=> [Dihydrolipoyllysine-residue (2-methylpropanoyl)transferase] S-(3-methylbutanoyl)dihydrolipoyllysine + Thiamin diphosphate (R07602, EC 1.2.4.4). Catalysed by 2-oxoisovalerate dehydrogenase E1 component subunit alpha: QO058_13780; 2-oxoisovalerate dehydrogenase E1 component subunit beta: QO058_13785.
3. [Dihydrolipoyllysine-residue (2-methylpropanoyl)transferase] S-(3-methylbutanoyl)dihydrolipoyllysine => 3-Methylbutanoyl-CoA + Enzyme N6-(dihydrolipoyl)lysine. 3-Methylbutanoyl-CoA + Enzyme N6-(dihydrolipoyl)lysine <=> CoA + [Dihydrolipoyllysine-residue (2-methylpropanoyl)transferase] S-(3-methylbutanoyl)dihydrolipoyllysine (R04097, EC 2.3.1.168). Catalysed by 2-oxoisovalerate dehydrogenase E2 component (dihydrolipoyl transacylase): QO058_13790.
4. Enzyme N6-(dihydrolipoyl)lysine => Enzyme N6-(lipoyl)lysine. Enzyme N6-(dihydrolipoyl)lysine + NAD+ <=> Enzyme N6-(lipoyl)lysine + NADH + H+ (R07618, EC 1.8.1.4). Catalysed by dihydrolipoyl dehydrogenase: lpdA (QO058_00940), lpdA (QO058_09040), lpdA (QO058_13795).
5. From the product of step 3: 3-Methylbutanoyl-CoA => 3-Methylcrotonyl-CoA. 3-Methylbutanoyl-CoA + FAD <=> 3-Methylcrotonyl-CoA + FADH2 (R04095, EC 1.3.8.4, 1.3.8.7). Catalysed by acyl-CoA dehydrogenase: QO058_00610, QO058_13595, QO058_23755, QO058_26665, QO058_20615, QO058_24135; isovaleryl-CoA dehydrogenase: QO058_03350, QO058_26540.
6. 3-Methylcrotonyl-CoA => 3-Methylglutaconyl-CoA. ATP + 3-Methylcrotonyl-CoA + HCO3- <=> ADP + Orthophosphate + 3-Methylglutaconyl-CoA (R04138, EC 6.4.1.4). Catalysed by 3-methylcrotonyl-CoA carboxylase alpha subunit: QO058_03210, QO058_26525; 3-methylcrotonyl-CoA carboxylase beta subunit: QO058_03290, QO058_26515.
7. 3-Methylglutaconyl-CoA <=> (S)-3-Hydroxy-3-methylglutaryl-CoA. Reaction R02085. No gene is listed for this step.
8. (S)-3-Hydroxy-3-methylglutaryl-CoA => Acetoacetate. (S)-3-Hydroxy-3-methylglutaryl-CoA <=> Acetyl-CoA + Acetoacetate (R01360, EC 4.1.3.4). Catalysed by hydroxymethylglutaryl-CoA lyase: QO058_01260, QO058_04645.

[Reaction sequence 2]
1. Propanoyl-CoA => (S)-Methylmalonyl-CoA. ATP + Propanoyl-CoA + HCO3- <=> ADP + Orthophosphate + (S)-Methylmalonyl-CoA (R01859, EC 6.4.1.3). Catalysed by propionyl-CoA carboxylase alpha subunit: QO058_03420.
2. (S)-Methylmalonyl-CoA <=> (R)-Methylmalonyl-CoA. (R)-Methylmalonyl-CoA <=> (S)-Methylmalonyl-CoA (R02765, EC 5.1.99.1). Catalysed by methylmalonyl-CoA/ethylmalonyl-CoA epimerase: mce (QO058_00280).
3. (R)-Methylmalonyl-CoA <=> Succinyl-CoA (R00833, EC 5.4.99.2). Catalysed by methylmalonyl-CoA mutase: scpA (QO058_25235), QO058_25245.

[Further reactions]
- 3-Methyl-2-oxobutanoic acid + Thiamin diphosphate => 2-Methyl-1-hydroxypropyl-ThPP. 3-Methyl-2-oxobutanoic acid + Thiamin diphosphate <=> 2-Methyl-1-hydroxypropyl-ThPP + CO2 (R07599, EC 1.2.4.4). Catalysed by 2-oxoisovalerate dehydrogenase E1 component subunit alpha: QO058_13780; 2-oxoisovalerate dehydrogenase E1 component subunit beta: QO058_13785.
- 2-Methyl-1-hydroxypropyl-ThPP + Enzyme N6-(lipoyl)lysine <=> [Dihydrolipoyllysine-residue (2-methylpropanoyl)transferase] S-(2-methylpropanoyl)dihydrolipoyllysine + Thiamin diphosphate (R07600, EC 1.2.4.4). Catalysed by 2-oxoisovalerate dehydrogenase E1 component subunit alpha: QO058_13780; 2-oxoisovalerate dehydrogenase E1 component subunit beta: QO058_13785.
- (S)-3-Methyl-2-oxopentanoic acid + Thiamin diphosphate => 2-Methyl-1-hydroxybutyl-ThPP. (S)-3-Methyl-2-oxopentanoic acid + Thiamin diphosphate <=> 2-Methyl-1-hydroxybutyl-ThPP + CO2 (R07603, EC 1.2.4.4). Catalysed by 2-oxoisovalerate dehydrogenase E1 component subunit alpha: QO058_13780; 2-oxoisovalerate dehydrogenase E1 component subunit beta: QO058_13785.
- Enzyme N6-(lipoyl)lysine + 2-Methyl-1-hydroxybutyl-ThPP => [Dihydrolipoyllysine-residue (2-methylpropanoyl)transferase] S-(2-methylbutanoyl)dihydrolipoyllysine + Thiamin diphosphate. 2-Methyl-1-hydroxybutyl-ThPP + Enzyme N6-(lipoyl)lysine <=> [Dihydrolipoyllysine-residue (2-methylpropanoyl)transferase] S-(2-methylbutanoyl)dihydrolipoyllysine + Thiamin diphosphate (R07604, EC 1.2.4.4). Catalysed by 2-oxoisovalerate dehydrogenase E1 component subunit alpha: QO058_13780; 2-oxoisovalerate dehydrogenase E1 component subunit beta: QO058_13785.
- [Dihydrolipoyllysine-residue (2-methylpropanoyl)transferase] S-(2-methylbutanoyl)dihydrolipoyllysine => (S)-2-Methylbutanoyl-CoA + Enzyme N6-(dihydrolipoyl)lysine. (S)-2-Methylbutanoyl-CoA + Enzyme N6-(dihydrolipoyl)lysine <=> CoA + [Dihydrolipoyllysine-residue (2-methylpropanoyl)transferase] S-(2-methylbutanoyl)dihydrolipoyllysine (R03174, EC 2.3.1.168). Catalysed by 2-oxoisovalerate dehydrogenase E2 component (dihydrolipoyl transacylase): QO058_13790.
- (S)-2-Methylbutanoyl-CoA => 2-Methylbut-2-enoyl-CoA. (S)-2-Methylbutanoyl-CoA + Acceptor <=> 2-Methylbut-2-enoyl-CoA + Reduced acceptor (R03172, EC 1.3.8.1, 1.3.8.7). Catalysed by butyryl-CoA dehydrogenase: QO058_23260; acyl-CoA dehydrogenase: QO058_00610, QO058_13595, QO058_23755, QO058_26665, QO058_20615, QO058_24135.
- 2-Methylbut-2-enoyl-CoA => (2S,3S)-3-Hydroxy-2-methylbutanoyl-CoA. (2S,3S)-3-Hydroxy-2-methylbutanoyl-CoA <=> 2-Methylbut-2-enoyl-CoA + H2O (R04204, EC 4.2.1.17). Catalysed by enoyl-CoA hydratase: QO058_16545; 3-hydroxyacyl-CoA dehydrogenase / enoyl-CoA hydratase / 3-hydroxybutyryl-CoA epimerase: QO058_22610.
- (2S,3S)-3-Hydroxy-2-methylbutanoyl-CoA <=> 2-Methylacetoacetyl-CoA. (2S,3S)-3-Hydroxy-2-methylbutanoyl-CoA + NAD+ <=> 2-Methylacetoacetyl-CoA + NADH + H+ (R04203, EC 1.1.1.35). Catalysed by 3-hydroxyacyl-CoA dehydrogenase / enoyl-CoA hydratase / 3-hydroxybutyryl-CoA epimerase: QO058_22610.
- Acetyl-CoA <=> Acetoacetyl-CoA. 2 Acetyl-CoA <=> CoA + Acetoacetyl-CoA (R00238, EC 2.3.1.9). Catalysed by acetyl-CoA C-acetyltransferase: QO058_08035, QO058_08525, QO058_13280, QO058_22605, bktB (QO058_27730).
- [Dihydrolipoyllysine-residue (2-methylpropanoyl)transferase] S-(2-methylpropanoyl)dihydrolipoyllysine => 2-Methylpropanoyl-CoA + Enzyme N6-(dihydrolipoyl)lysine. 2-Methylpropanoyl-CoA + Enzyme N6-(dihydrolipoyl)lysine <=> CoA + [Dihydrolipoyllysine-residue (2-methylpropanoyl)transferase] S-(2-methylpropanoyl)dihydrolipoyllysine (R02662, EC 2.3.1.168). Catalysed by 2-oxoisovalerate dehydrogenase E2 component (dihydrolipoyl transacylase): QO058_13790.
- 2-Methylpropanoyl-CoA => 2-Methylprop-2-enoyl-CoA. 2-Methylpropanoyl-CoA + Acceptor <=> 2-Methylprop-2-enoyl-CoA + Reduced acceptor (R02661, EC 1.3.8.1, 1.3.8.7). Catalysed by butyryl-CoA dehydrogenase: QO058_23260; acyl-CoA dehydrogenase: QO058_00610, QO058_13595, QO058_23755, QO058_26665, QO058_20615, QO058_24135.
- 2-Methylprop-2-enoyl-CoA => (S)-3-Hydroxyisobutyryl-CoA. 2-Methylprop-2-enoyl-CoA + H2O <=> (S)-3-Hydroxyisobutyryl-CoA (R04224, EC 4.2.1.17). Catalysed by enoyl-CoA hydratase: QO058_16545; 3-hydroxyacyl-CoA dehydrogenase / enoyl-CoA hydratase / 3-hydroxybutyryl-CoA epimerase: QO058_22610.
- (S)-3-Hydroxyisobutyrate <=> (S)-Methylmalonate semialdehyde. (S)-3-Hydroxyisobutyrate + NAD+ <=> (S)-Methylmalonate semialdehyde + NADH + H+ (R05066, EC 1.1.1.31). Catalysed by 3-hydroxyisobutyrate dehydrogenase: mmsB (QO058_21840), QO058_25785, QO058_28245.
- (S)-Methylmalonate semialdehyde => Methylmalonate. (S)-Methylmalonate semialdehyde + NAD+ + H2O <=> Methylmalonate + NADH + H+ (R03869, EC 1.2.1.3). Catalysed by aldehyde dehydrogenase (NAD+): QO058_11695, QO058_24170, QO058_26035.
- Methylmalonate => (R)-Methylmalonyl-CoA. Methylmalonate + CoA + ATP <=> (R)-Methylmalonyl-CoA + AMP + Diphosphate (R03383, EC 6.2.1.-). Catalysed by malonyl-CoA/methylmalonyl-CoA synthetase: QO058_24840.
- 3-Methylcrotonyl-CoA <=> 3-Hydroxyisovaleryl-CoA. 3-Hydroxyisovaleryl-CoA <=> 3-Methylcrotonyl-CoA + H2O (R04137, EC 4.2.1.17). Catalysed by enoyl-CoA hydratase: QO058_16545; 3-hydroxyacyl-CoA dehydrogenase / enoyl-CoA hydratase / 3-hydroxybutyryl-CoA epimerase: QO058_22610.
- Acetoacetate <=> Acetoacetyl-CoA. Succinyl-CoA + Acetoacetate <=> Succinate + Acetoacetyl-CoA (R00410, EC 2.8.3.5). Catalysed by 3-oxoacid CoA-transferase subunit A: QO058_01255, QO058_18330; 3-oxoacid CoA-transferase subunit B: QO058_01250, QO058_18335.
- L-Valine <=> 3-Methyl-2-oxobutanoic acid. L-Valine + 2-Oxoglutarate <=> 3-Methyl-2-oxobutanoic acid + L-Glutamate (R01214, EC 2.6.1.42). Catalysed by branched-chain amino acid aminotransferase: QO058_06725, QO058_23450, QO058_27785.
- 2-Methyl-3-oxopropanoate => Propanoyl-CoA. 2-Methyl-3-oxopropanoate + CoA + NAD+ <=> Propanoyl-CoA + CO2 + NADH + H+ (R00922, EC 1.2.1.27). Catalysed by malonate-semialdehyde dehydrogenase (acetylating) / methylmalonate-semialdehyde dehydrogenase: QO058_21850.
- L-Isoleucine <=> (S)-3-Methyl-2-oxopentanoic acid. L-Isoleucine + 2-Oxoglutarate <=> (S)-3-Methyl-2-oxopentanoic acid + L-Glutamate (R02199, EC 2.6.1.42). Catalysed by branched-chain amino acid aminotransferase: QO058_06725, QO058_23450, QO058_27785.
- L-3-Aminoisobutanoate <=> (S)-Methylmalonate semialdehyde. L-Alanine + (S)-Methylmalonate semialdehyde <=> Pyruvate + L-3-Aminoisobutanoate (R04187, EC 2.6.1.18). Catalysed by beta-alanine--pyruvate transaminase: QO058_13710, QO058_20895, QO058_22625.

Name of this pathway: Valine, leucine and isoleucine degradation - Allobosea vestrisii
KEGG pathway bves00280
Class: Metabolism > Amino acid metabolism
